L-methionine biosynthesis via de novo pathway in Photorhabdus laumondii subsp. laumondii TTO1

Class: Amino-acid biosynthesis. Proteins placed by automatic annotation (unreviewed entries).

Sub-pathway: L-homoserine from L-aspartate
Step 1 of 3: aspartate kinase (EC 2.7.2.4). Genes: lysC (plu4380, Q7MZB3)
  L-aspartate + ATP = 4-phospho-L-aspartate + ADP [RHEA:23776]
Step 1 of 3: aspartate kinase (EC 2.7.2.4); homoserine dehydrogenase (EC 1.1.1.3). Genes: metL (plu4755, Q7MYC9), thrA (plu0563, Q7N8Z6)
  L-aspartate + ATP = 4-phospho-L-aspartate + ADP [RHEA:23776]
  L-homoserine + NAD(+) = L-aspartate 4-semialdehyde + NADH + H(+) [RHEA:15757]
  L-homoserine + NADP(+) = L-aspartate 4-semialdehyde + NADPH + H(+) [RHEA:15761]
Step 2 of 3: aspartate-semialdehyde dehydrogenase (EC 1.2.1.11). Genes: asd (plu0007, Q7NAC7)
  L-aspartate 4-semialdehyde + phosphate + NADP(+) = 4-phospho-L-aspartate + NADPH + H(+) [RHEA:24284]
